Organism: Micromonospora cremea. Proteins placed by automatic annotation (unreviewed entries).

Sub-pathway: UMP from uracil
Step 1 of 1: uracil phosphoribosyltransferase (EC 2.4.2.9). Genes: SAMN04489832_5523 (A0A1N6AH17)
  UMP + diphosphate = 5-phospho-alpha-D-ribose 1-diphosphate + uracil [RHEA:13017]

Pathway: UMP biosynthesis via salvage pathway (pyrimidine metabolism) in Micromonospora cremea.
